Pathway: Cytoskeleton in muscle cells - Apodemus sylvaticus (European woodmouse)
KEGG pathway asyl04820
Organism: Apodemus sylvaticus (European woodmouse) (Eukaryotes > Animals > Mammals > Rodents)
Derived from the reference map by orthology, which does not show that the pathway is active here.
Class: Cellular Processes > Cell motility

Genes:
* Ampd1 (127682153): AMP deaminase [K01490; EC 3.5.4.6]
* Ampd2 (127682811): AMP deaminase [K01490; EC 3.5.4.6]
* Ampd3 (127697885): AMP deaminase [K01490; EC 3.5.4.6]
* Atp1a3 (127673365): (RefSeq) sodium/potassium-transporting ATPase subunit alpha-3 [K01539; EC 7.2.2.13]
* Atp1a1 (127682892): (RefSeq) sodium/potassium-transporting ATPase subunit alpha-1 [K01539; EC 7.2.2.13]
* 127697461: sodium/potassium-transporting ATPase subunit alpha-2 [K01539; EC 7.2.2.13]
* Atp1b4 (127675654): sodium/potassium-transporting ATPase subunit beta [K01540]
* Atp1b3 (127688701): sodium/potassium-transporting ATPase subunit beta [K01540]
* Atp1b2 (127694732): sodium/potassium-transporting ATPase subunit beta [K01540]
* Atp1b1 (127697191): sodium/potassium-transporting ATPase subunit beta [K01540]
* Eno2 (127679189): gamma-enolase [K01689; EC 4.2.1.11]
* Eno1 (127681697): alpha-enolase [K01689; EC 4.2.1.11]
* Eno3 (127695084): beta-enolase [K01689; EC 4.2.1.11]
* Fmn2 (127697832): formin 2 [K02184]
* Daam1 (127687254): (RefSeq) disheveled-associated activator of morphogenesis 1 [K04512]
* Daam2 (127692056): (RefSeq) disheveled-associated activator of morphogenesis 2 isoform X1 [K04512]
* Thbs4 (127666888): (RefSeq) thrombospondin-4 [K04659]
* Comp (127668793): (RefSeq) cartilage oligomeric matrix protein [K04659]
* Thbs2 (127673884): (RefSeq) thrombospondin-2 [K04659]
* Thbs3 (127683113): (RefSeq) thrombospondin-3 [K04659]
* Dcn (127670935): decorin [K04660]
* Lama2 (127673590): laminin, alpha 1/2 [K05637]
* Lama1 (127692898): laminin, alpha 1/2 [K05637]
* Actb (127672380): (RefSeq) actin, cytoplasmic 1 [K05692]
* Actg1 (127693448): (RefSeq) actin, cytoplasmic 2 [K05692]
* Vcl (127690500): (RefSeq) vinculin isoform X1 [K05700]
* Fn1 (127693068): (RefSeq) fibronectin isoform X1 [K05717]
* Itgb1 (127672031): (RefSeq) integrin beta-1 [K05719]
* Myl1 (127692551): myosin light chain 1 [K05738]
* Diaph1 (127664030): diaphanous 1 [K05740]
* Diaph2 (127674882): diaphanous 2 [K05741]
* Diaph3 (127691235): diaphanous 3 [K05745]
* Tnnc1 (127691038): troponin C, slow skeletal and cardiac muscles [K05865]
* Sptan1 (127685162): spectrin alpha, non-erythrocytic (fodrin) [K06114]
* Sptbn4 (127672863): spectrin beta, non-erythrocytic 1/4/5 [K06115]
* Sptbn5 (127684898): spectrin beta, non-erythrocytic 1/4/5 [K06115]
* Sptbn1 (127696419): spectrin beta, non-erythrocytic 1/4/5 [K06115]
* Col1a2 (127678336): collagen type I alpha [K06236]
* Col1a1 (127693858): collagen type I alpha [K06236]
* Col4a2 (127668537): (RefSeq) collagen alpha-2(IV) chain isoform X1 [K06237]
* Col4a1 (127668538): (RefSeq) collagen alpha-1(IV) chain [K06237]
* Col4a5 (127675280): (RefSeq) collagen alpha-5(IV) chain [K06237]
* Col4a6 (127675563): (RefSeq) collagen alpha-6(IV) chain [K06237]
* Col4a3 (127692225): (RefSeq) collagen alpha-3(IV) chain [K06237]
* Col4a4 (127692226): (RefSeq) collagen alpha-4(IV) chain [K06237]
* Col6a2 (127669498): (RefSeq) collagen alpha-2(VI) chain isoform X1 [K06238]
* Col6a1 (127669588): (RefSeq) collagen alpha-1(VI) chain [K06238]
* Col6a5 (127688616): (RefSeq) collagen alpha-5(VI) chain [K06238]
* Col6a6 (127688617): (RefSeq) collagen alpha-6(VI) chain [K06238]
* 127689594: collagen alpha-4(VI) chain [K06238]
* Col6a3 (127692624): (RefSeq) collagen alpha-3(VI) chain [K06238]
* Agrn (127681807): agrin [K06254]
* Hspg2 (127681503): (RefSeq) basement membrane-specific heparan sulfate proteoglycan core protein [K06255]
* Sdc1 (127687475): syndecan 1 [K06257]
* Dag1 (127688545): dystroglycan 1 [K06265]
* Tln1 (127680714): (RefSeq) talin-1 [K06271]
* Tln2 (127688868): (RefSeq) talin-2 isoform X1 [K06271]
* Zyx (127678552): zyxin [K06273]
* Itga2b (127694710): (RefSeq) integrin alpha-IIb isoform X1 [K06476]
* Itga1 (127667024): (RefSeq) integrin alpha-1 [K06480]
* Itga2 (127666819): (RefSeq) integrin alpha-2 [K06481]
* Itga3 (127694058): (RefSeq) integrin alpha-3 [K06482]
* Itga4 (127685514): (RefSeq) integrin alpha-4 [K06483]
* Itga5 (127667695): (RefSeq) integrin alpha-5 [K06484]
* Itga6 (127685455): (RefSeq) integrin alpha-6 isoform X1 [K06485]
* Itgav (127685526): (RefSeq) integrin alpha-V isoform X1 [K06487]
* Itgb3 (127695333): (RefSeq) integrin beta-3 [K06493]
* Itgb4 (127693804): (RefSeq) integrin beta-4 isoform X1 [K06525]
* Itga7 (127671196): (RefSeq) integrin alpha-7 isoform X1 [K06583]
* Itga8 (127664759): integrin alpha 8 [K06584]
* Itga9 (127688419): integrin alpha 9 [K06585]
* Itga10 (127682188): integrin alpha 10 [K06586]
* Itga11 (127688939): integrin alpha 11 [K06587]
* Itgb5 (127665616): integrin beta 5 [K06588]
* Itgb6 (127684175): (RefSeq) integrin beta-6 [K06589]
* Itgb7 (127667988): (RefSeq) integrin beta-7 [K06590]
* Itgb8 (127686786): (RefSeq) integrin beta-8 [K06591]
* Fbn1 (127685840): fibrillin 1 [K06825]
* Nid1 (127664716): nidogen (entactin) [K06826]
* Nid2 (127691707): nidogen (entactin) [K06826]
* Dsg2 (127663931): desmoglein 2 [K07597]
* Dsc2 (127664011): (RefSeq) desmocollin-2 [K07601]
* Vim (127664765): (RefSeq) vimentin [K07606]
* Des (127692618): desmin [K07610]
* Lmnb1 (127663698): lamin B [K07611]
* Lmnb2 (127670829): lamin B [K07611]
* 127676108: biglycan [K08118]
* Col9a2 (127680086): collagen type IX alpha [K08131]
* Col9a3 (127686378): collagen type IX alpha [K08131]
* Col9a1 (127692666): collagen type IX alpha [K08131]
* Ank2 (127682711): ankyrin-2 [K09255]
* Ank3 (127669468): ankyrin-3 [K09259]
* Tpm3 (127683076): tropomyosin 3 [K09290]
* Csrp2 (127670492): cysteine and glycine-rich protein [K09377]
* Csrp3 (127682195): cysteine and glycine-rich protein [K09377]
* Csrp1 (127697472): cysteine and glycine-rich protein [K09377]
* Jup (127693846): (RefSeq) junction plakoglobin [K10056]
* Myl2 (127672804): myosin regulatory light chain 2 [K10351]
* Myh9 (127667295): (RefSeq) myosin-9 [K10352]
* Myh14 (127669874): (RefSeq) myosin-14 isoform X1 [K10352]
* Myh10 (127695041): (RefSeq) myosin-10 [K10352]
* Myh11 (127695214): (RefSeq) myosin-11 isoform X1 [K10352]
* Acta1 (127671762): actin, alpha skeletal muscle [K10354]
* 127674391: F-actin-capping protein subunit alpha-1-like [K10364]
* Capza3 (127677737): (RefSeq) F-actin-capping protein subunit alpha-3 [K10364]
* Capza2 (127678374): (RefSeq) F-actin-capping protein subunit alpha-2 [K10364]
* Capza1 (127682859): (RefSeq) F-actin-capping protein subunit alpha-1 [K10364]
* Capzb (127681530): (RefSeq) F-actin-capping protein subunit beta isoform X1 [K10365]
* Dmd (127674451): dystrophin [K10366]
* Tmod1 (127680762): tropomodulin [K10370]
* Tmod4 (127683000): tropomodulin [K10370]
* Tmod3 (127688807): tropomodulin [K10370]
* Tmod2 (127689871): tropomodulin [K10370]
* Tnni1 (127697797): troponin I, slow skeletal muscle [K10371]
* Tnnt1 (127666624): troponin T, slow skeletal muscle [K10372]
* Tpm1 (127688869): (RefSeq) tropomyosin alpha-1 chain isoform X1 [K10373]
* Tpm2 (127680713): tropomyosin 2 [K10374]
* Tpm4 (127668356): tropomyosin 4 [K10375]
* Dsp (127664927): (RefSeq) desmoplakin isoform X1 [K10381]
* Plec (127667670): plectin [K10388]
* Trim54 (127687980): tripartite motif-containing protein 54 [K10653]
* Trim55 (127683486): tripartite motif-containing protein 55 [K10654]
* Trim63 (127681438): tripartite motif-containing protein 63 [K10655; EC 2.3.2.27]
* Tnnc2 (127684992): troponin C, skeletal muscle [K12042]
* Tnni2 (127678583): troponin I, fast skeletal muscle [K12043]
* Tnni3 (127666562): troponin I, cardiac muscle [K12044]
* Tnnt2 (127697798): troponin T, cardiac muscle [K12045]
* Tnnt3 (127693808): troponin T, fast skeletal muscle [K12046]
* Actc1 (127684536): (RefSeq) actin, alpha cardiac muscle 1 isoform X1 [K12314]
* Actg2 (127678842): (RefSeq) actin, gamma-enteric smooth muscle [K12315]
* Mybpc1 (127670537): myosin-binding protein C, slow-type [K12557]
* Mybpc2 (127669995): myosin-binding protein C, fast-type [K12558]
* Sgcd (127694815): delta-sarcoglycan [K12563]
* Sgcg (127691444): gamma-sarcoglycan [K12564]
* Sgca (127693893): alpha-sarcoglycan [K12565]
* Sgcb (127696355): beta-sarcoglycan [K12566]
* Ttn (127685502): (RefSeq) titin isoform X1 [K12567; EC 2.7.11.1]
* Mybpc3 (127684860): myosin-binding protein C, cardiac-type [K12568]
* Emd (127674324): emerin [K12569]
* Lmna (127683141): lamin A/C [K12641]
* Pkp2 (127666134): plakophilin 2 [K12642]
* Myl3 (127689585): myosin light chain 3 [K12749]
* Myl4 (127693798): myosin light chain 4 [K12750]
* Myl7 (127696269): myosin regulatory light chain 7 [K12754]
* Myl9 (127686158): (RefSeq) myosin regulatory light polypeptide 9 [K12755]
* Myl11 (127696029): (RefSeq) myosin regulatory light chain 11 [K12758]
* Eln (127672688): elastin [K14211]
* Fhl1 (127675735): four and a half LIM domains protein 1 [K14365]
* Fhl2 (127692724): four and a half LIM domains protein 2 [K14380]
* Sdc3 (127681364): syndecan 3 [K16337]
* Sdc4 (127686229): syndecan 4 [K16338]
* Thbs1 (127685729): thrombospondin 1 [K16857]
* Fbln1 (127667855): (RefSeq) fibulin-1 isoform X1 [K17307]
* Fbln2 (127678953): (RefSeq) fibulin-2 isoform X1 [K17307]
* Obscn (127694411): obscurin-RhoGEF [K17531; EC 2.7.11.1]
* Neb (127685361): (RefSeq) nebulin isoform X1 [K18267]
* Syne1 (127674002): (RefSeq) LOW QUALITY PROTEIN: nesprin-1 [K19326]
* Syne2 (127687220): (RefSeq) nesprin-2 isoform X1 [K19346]
* Sun2 (127667333): (RefSeq) SUN domain-containing protein 2 isoform X1 [K19347]
* Sun1 (127672382): (RefSeq) SUN domain-containing protein 1 isoform X1 [K19347]
* Lbr (127697915): (RefSeq) delta(14)-sterol reductase LBR [K19532; EC 1.3.1.70]
* Col3a1 (127692293): collagen type III alpha [K19720]
* Pdlim7 (127664681): PDZ and LIM domain protein 5/6/7 [K19867]
* Pdlim5 (127682631): PDZ and LIM domain protein 5/6/7 [K19867]
* Ldb3 (127690639): PDZ and LIM domain protein 5/6/7 [K19867]
* Myot (127663850): myotilin [K19875]
* Tcap (127693790): telethonin [K19879]
* Actn2 (127665081): (RefSeq) alpha-actinin-2 [K21073]
* Actn3 (127692648): (RefSeq) alpha-actinin-3 [K21073]
* Ankrd1 (127677366): ankyrin repeat domain-containing protein 1 [K21433]
* Ankrd23 (127692896): ankyrin repeat domain-containing protein 23 [K21438]
* Syne3 (127686978): (RefSeq) nesprin-3 isoform X1 [K21761]
* Mypn (127670141): myopalladin [K22028]
* Lmod2 (127677362): leiomodin [K22030]
* Lmod3 (127677570): leiomodin [K22030]
* Lmod1 (127697468): leiomodin [K22030]
* Sspn (127679407): sarcospan [K22194]
* Fbn2 (127663624): fibrillin 2/3 [K23342]
* Pdlim3 (127668835): PDZ and LIM domain protein 1/2/3/4 [K23353]
* Pdlim1 (127687588): PDZ and LIM domain protein 1/2/3/4 [K23353]
* Pdlim2 (127691339): PDZ and LIM domain protein 1/2/3/4 [K23353]
* Pdlim4 (127694301): PDZ and LIM domain protein 1/2/3/4 [K23353]
* Sptbn2 (127692672): spectrin beta, non-erythrocytic 2 [K23932]
* Fmnl3 (127668223): formic-like protein [K23957]
* Fmnl2 (127685367): formic-like protein [K23957]
* Fmnl1 (127693497): formic-like protein [K23957]
* Inf2 (127686901): inverted formin-2 [K23958]
* Snta1 (127686105): alpha-syntrophin [K24063]
* Sntb1 (127667642): beta-syntrophin [K24064]
* Sntb2 (127671733): beta-syntrophin [K24064]
* Synpo2 (127682721): synaptopodin-2 [K24066]
* Fhl3 (127681245): four and a half LIM domains protein 3 [K24414]
* Nrap (127685630): nebulin-related-anchoring protein [K24421]
* Mybphl (127682126): myosin-binding protein H [K24494]
* Mybph (127697568): myosin-binding protein H [K24494]
* Myom2 (127668687): myomesin [K24495]
* Myom3 (127680136): myomesin [K24495]
* Myom1 (127692703): myomesin [K24495]
* Nebl (127664806): nebulette [K25865]
* Dtna (127663938): dystrobrevin alpha [K26998]
* Sgce (127678339): epsilon-sarcoglycan [K27061]
* Sgcz (127668599): zeta-sarcoglycan [K27062]
* 127685418: xin actin-binding repeat-containing protein [K27381]
* Xirp1 (127688396): xin actin-binding repeat-containing protein [K27381]
* Ckm (127675529): creatine kinase M-type [K27382; EC 2.7.3.2]
* Flnc (127678415): filamin-C [K27393]
* Tmem43 (127678956): transmembrane protein 43 [K27488]
